Organism: Desmonostoc muscorum LEGE 12446. Proteins placed by automatic annotation (unreviewed entries).

Member: 1,4-dihydroxy-2-naphthoyl-CoA hydrolase (EC 3.1.2.28). Genes: IQ276_04805 (A0A8J6ZIP0)
  1,4-dihydroxy-2-naphthoyl-CoA + H2O = 1,4-dihydroxy-2-naphthoate + CoA + H(+) [RHEA:26309]
Member: 1,4-dihydroxy-2-naphthoyl-CoA synthase (EC 4.1.3.36). Genes: menB (IQ276_31045, A0A8J6ZSW8)
  2-succinylbenzoyl-CoA + H(+) = 1,4-dihydroxy-2-naphthoyl-CoA + H2O [RHEA:26562]
Member: demethylphylloquinol methyltransferase (EC 2.1.1.329). Genes: ubiE (IQ276_16315, A0A8J6ZUN6)
  demethylphylloquinol + S-adenosyl-L-methionine = phylloquinol + S-adenosyl-L-homocysteine + H(+) [RHEA:40551]
Other members. Genes: IQ276_38235 (A0A8J7A833)

Pathway: phylloquinone biosynthesis (cofactor biosynthesis) in Desmonostoc muscorum LEGE 12446.
